Organism: Tripterygium wilfordii
Source: MapMan bin assignment (PLAZA 5.0)

Genes assigned to this bin (3):
- TWI36G1619
- TWI56G1065
- TWI60G1185

MapMan bin: Carbohydrate metabolism > nucleotide sugar biosynthesis > GDP-D-mannose biosynthesis > GDP-D-mannose pyrophosphorylase activator (KONJAC)
Identifier: 3.13.1.2
Parent bin: Carbohydrate metabolism > nucleotide sugar biosynthesis > GDP-D-mannose biosynthesis
